Complex: Predicted complex NCK1-PIK3AP1-TNK2
Organism: Homo sapiens
Complex Portal accession: CPX-17577

Components:
NCK1 (SH2/SH3 adapter protein NCK1, UniProt P16333)
TNK2 (Activated CDC42 kinase 1, UniProt Q07912)
PIK3AP1 (Phosphoinositide 3-kinase adapter protein 1, UniProt Q6ZUJ8)

hu.MAP: huMAP3_06440.1
Evidence: machine learning method evidence used in automatic assertion (ECO:0008004)